Chorismate biosynthesis in Novosphingobium pentaromativorans US6-1

Class: Metabolic intermediate biosynthesis. Proteins placed by automatic annotation (unreviewed entries).

Sub-pathway: chorismate from D-erythrose 4-phosphate and phosphoenolpyruvate
Step 2 of 7: 3-dehydroquinate synthase (EC 4.2.3.4). Genes: aroB (NSU_3960, G6EHY9)
  7-phospho-2-dehydro-3-deoxy-D-arabino-heptonate = 3-dehydroquinate + phosphate [RHEA:21968]
Step 3 of 7: 3-dehydroquinate dehydratase (EC 4.2.1.10). Genes: aroQ (NSU_0271, G6E7D6)
  3-dehydroquinate = 3-dehydroshikimate + H2O [RHEA:21096]
Step 4 of 7: shikimate dehydrogenase (NADP(+)) (EC 1.1.1.25). Genes: aroE (NSU_1689, G6EBG8), aroE (NSU_3354, G6EG83)
  shikimate + NADP(+) = 3-dehydroshikimate + NADPH + H(+) [RHEA:17737]
Step 5 of 7: shikimate kinase (EC 2.7.1.71). Genes: aroK (NSU_3961, G6EHZ0)
  shikimate + ATP = 3-phosphoshikimate + ADP + H(+) [RHEA:13121]
Step 6 of 7: 3-phosphoshikimate 1-carboxyvinyltransferase (EC 2.5.1.19). Genes: aroA (NSU_2873, G6EEV2)
  3-phosphoshikimate + phosphoenolpyruvate = 5-O-(1-carboxyvinyl)-3-phosphoshikimate + phosphate [RHEA:21256]
Step 7 of 7: chorismate synthase (EC 4.2.3.5). Genes: aroC (NSU_1310, G6EAY6)
  5-O-(1-carboxyvinyl)-3-phosphoshikimate = chorismate + phosphate [RHEA:21020]
